Organism: Muricoccus pecuniae. Proteins placed by automatic annotation (unreviewed entries).

Member: glutathione gamma-glutamate hydrolase (EC 3.4.19.13); gamma-glutamyltransferase (EC 2.3.2.2). Genes: FHS87_001394 (A0A840XY10), FHS87_003920 (A0A840YLA4)
  glutathione + H2O = L-cysteinylglycine + L-glutamate [RHEA:28807]
  an N-terminal (5-L-glutamyl)-[peptide] + an alpha-amino acid = 5-L-glutamyl amino acid + an N-terminal L-alpha-aminoacyl-[peptide] [RHEA:23904]
  an S-substituted glutathione + H2O = an S-substituted L-cysteinylglycine + L-glutamate [RHEA:59468]

Pathway: glutathione metabolism (sulfur metabolism) in Muricoccus pecuniae.
